Organism: Paraurantiacibacter namhicola JCM 16345, genome GCF_001687545.1 (Alphaproteobacteria); 12 of 18 orthologous groups of one pathway present.

- Glk, Glucokinase (COG0837; EC 2.7.1.2): A6F65_RS12050 (WP_067789277.1, 326 aa)
  D-glucose + ATP = D-glucose 6-phosphate + ADP + H(+)
- Pgi, Glucose-6-phosphate isomerase (COG0166; EC 5.3.1.9): A6F65_RS09390 (WP_067788114.1, 512 aa)
  alpha-D-glucose 6-phosphate = beta-D-fructose 6-phosphate
- OxdD, Oxalate decarboxylase/archaeal phosphoglucose isomerase (COG2140; EC 5.3.1.9): A6F65_RS13150 (WP_067785507.1, 128 aa)
  alpha-D-glucose 6-phosphate = beta-D-fructose 6-phosphate
- PfkA, 6-phosphofructokinase, ATP- or PPi-dependent (COG0205; EC 2.7.1.11;EC 2.7.1.90): A6F65_RS01100 (WP_067784876.1, 399 aa)
  beta-D-fructose 6-phosphate + ATP = beta-D-fructose 1,6-bisphosphate + ADP + H(+); beta-D-fructose 6-phosphate + diphosphate = beta-D-fructose 1,6-bisphosphate + phosphate + H(+)
- RbsK, 6-phosphofructokinase, ribokinase family (COG0524; EC 2.7.1.11): A6F65_RS02370 (WP_067785546.1, 330 aa), A6F65_RS05060 (WP_237164889.1, 338 aa)
  beta-D-fructose 6-phosphate + ATP = beta-D-fructose 1,6-bisphosphate + ADP + H(+)
- Fba1, Fructose bisphosphate aldolase, class I (COG3588; EC 4.1.2.13): A6F65_RS07630 (WP_067787426.1, 299 aa)
  beta-D-fructose 1,6-bisphosphate = D-glyceraldehyde 3-phosphate + dihydroxyacetone phosphate
- TpiA, Triosephosphate isomerase (COG0149; EC 5.3.1.1): A6F65_RS08695 (WP_067787843.1, 253 aa)
  D-glyceraldehyde 3-phosphate = dihydroxyacetone phosphate
- GapA, Glyceraldehyde-3-phosphate dehydrogenase (COG0057; EC 1.2.1.12): A6F65_RS07615 (WP_067787419.1, 335 aa)
  D-glyceraldehyde 3-phosphate + phosphate + NAD(+) = (2R)-3-phospho-glyceroyl phosphate + NADH + H(+)
- Pgk, 3-phosphoglycerate kinase (COG0126; EC 2.7.2.3): A6F65_RS07620 (WP_067787421.1, 399 aa)
  (2R)-3-phosphoglycerate + ATP = (2R)-3-phospho-glyceroyl phosphate + ADP
- GpmA, Phosphoglycerate mutase, BPG-dependent (COG0588; EC 5.4.2.11): A6F65_RS01680 (WP_067785205.1, 232 aa)
  (2R)-2-phosphoglycerate = (2R)-3-phosphoglycerate
- Eno, Enolase (COG0148; EC 4.2.1.11): A6F65_RS08045 (WP_067787590.1, 428 aa)
  (2R)-2-phosphoglycerate = phosphoenolpyruvate + H2O
- PykF, Pyruvate kinase (COG0469; EC 2.7.1.40): A6F65_RS00885 (WP_067784773.1, 488 aa)
  pyruvate + ATP = phosphoenolpyruvate + ADP + H(+)
Not found in this genome: Hxk (COG5026), Pfk2 (COG4809), Fba (COG0191), FbaB (COG1830), GpmI (COG0696), ApgM (COG3635)

Pathway or system: Glycolysis.
